Multi-process regulation > pyrophosphate homeostasis > cytosolic pyrophosphatase
Aquilegia oxysepala, MapMan bin assignment (PLAZA 5.0)

Identifier: 27.6.1
Parent bin: Multi-process regulation > pyrophosphate homeostasis

Genes assigned to this bin (5):
Aqoxy2G02014 Aqoxy4G03004 Aqoxy5G01590 Aqoxy5G04352 Aqoxy6G00223
